preQ0 biosynthesis in Roseitalea porphyridii
Subsystem of Roseitalea-porphyridii (paromita98/RECONSTRUCTION-OF-GENOME-SCALE-METABOLIC-MODEL), a genome-scale metabolic model of Roseitalea porphyridii. It holds 5 reactions and 1 gene.

reaction | equation | compartment | EC | gene rule | PMID
rxn00299_c0: GTP 7,8-8,9-dihydrolase | H2O + GTP => 2 H+ + Formate + 7,8-Dihydroneopterin 3'-triphosphate | cytosol | 3.5.4.16 | NZ_CP036532_1_2073691_2074248 | -
rxn03419_c0: formamidopyrimidine nucleoside triphosphate amidohydrolase | H2O + Formamidopyrimidine nucleoside triphosphate <=> H+ + Formate + 2,5-Diaminopyrimidine nucleoside triphosphate | cytosol | 3.5.4.16 | NZ_CP036532_1_2073691_2074248 | -
rxn03421_c0: 2,5-Diaminopyrimidine nucleoside triphosphate mutase | 2,5-Diaminopyrimidine nucleoside triphosphate <=> 2,5-Diamino-6-(5'-triphosphoryl-3',4'-trihydroxy-2'-oxopentyl)- amino-4-oxopyrimidine | cytosol | 3.5.4.16 | NZ_CP036532_1_2073691_2074248 | -
rxn03174_c0: 2-Amino-4-hydroxy-6-(erythro-1,2,3-trihydroxypropyl) dihydropteridine triphosphate hydrolase | 2,5-Diamino-6-(5'-triphosphoryl-3',4'-trihydroxy-2'-oxopentyl)- amino-4-oxopyrimidine => H2O + 7,8-Dihydroneopterin 3'-triphosphate | cytosol | 3.5.4.16 | NZ_CP036532_1_2073691_2074248 | -
rxn00302_c0: GTP 8,9-hydrolase | H2O + GTP => H+ + Formamidopyrimidine nucleoside triphosphate | cytosol | 3.5.4.16 | NZ_CP036532_1_2073691_2074248 | -